Organism: Marinithermus hydrothermalis DSM 14884. Proteins placed by automatic annotation (unreviewed entries).

Sub-pathway: L-seryl-tRNA(Sec) from L-serine and tRNA(Sec)
Step 1 of 1: serine--tRNA ligase (EC 6.1.1.11). Genes: serS (Marky_1250, F2NK19)
  tRNA(Ser) + L-serine + ATP = L-seryl-tRNA(Ser) + AMP + diphosphate + H(+) [RHEA:12292]
  tRNA(Sec) + L-serine + ATP = L-seryl-tRNA(Sec) + AMP + diphosphate + H(+) [RHEA:42580]

Pathway: selenocysteinyl-tRNA(Sec) biosynthesis (aminoacyl-trna biosynthesis) in Marinithermus hydrothermalis DSM 14884.
